trehalose degradation II (trehalase)

Organism: Drosophila melanogaster
Source: FlyCyc (gene list; steps from MetaCyc) (computationally predicted pathway/genome database)

Identifier: PWY0-1182
Pathway class: Trehalose Degradation
Part of: chitin biosynthesis
Linked pathways: α,α-trehalose -> trehalose biosynthesis I; β-D-glucose 6-phosphate -> glycolysis I (from glucose 6-phosphate)
Expected taxonomic range: Arthropoda; Fungi; Bacteria
Key reactions: trehalase
References: PMID 19725772, 2820965, 8892826, 15128531, 8444853, 1825082

Summary (from the reference record of this pathway):
General Background

There are several alternative pathways for the degradation of trehalose. Depending on the organism, trehalose may enter the cell either through a permease, in which case it remains unmodified, or it may be transported by a phosphotransferase system (PTS), resulting in the phoshorylated trehalose-6-phosphate form. Degradation then proceeds by different mechanisms: Unmodified trehalose may be degraded by a hydrolyzing trehalase (see trehalose degradation II (trehalase)), or it may be split by the action of a trehalose phosphorylase (see trehalose degradation IV and trehalose degradation V). Likewise, trehalose-6-phosphate may be either hydrolyzed by trehalose-6-phosphate hydrolase (see trehalose degradation I (low osmolarity)) or it could be attacked by a trehalose-6-phosphate phosphorylase (see trehalose degradation III).

In insects, trehalose is produced from fat body glycogen and is released into the hemolymph. In many insects, trehalose serves as an extracellular source of sugar via the action of trehalase, an enzyme widely distributed in insect tissues (reviewed in [PMID 19725772]).

About This Pathway

Trehalase enzymes hydrolyze a molecule of α,α-trehalose into two molecules of β-D-glucopyranose.

Escherichia coli K-12 can grow with trehalose as the sole carbon source, and employs different pathways for its degradation under different osmolarity conditions. Under high osmotic conditions external trehalose is hydrolyzed by periplasmic trehalase (TreA) [PMID 2820965]. The resulting glucose molecules are then transported back into the cytoplasm through the glucose PTS [PMID 1825082] (see trehalose degradation VI (periplasmic)).

A second trehalase, the cytoplasmic trehalase (TreF), is active during the transition period between high and low osmolarity. As the cells are shifting their metabolism to adjust to low osmolarity, TreF removes the internal pool of trehalose. The relatively low enzymatic activity of TreF is low enough not to compromise the biosynthesis of trehalose during high osmolarity, yet is sufficient to degrade the accumulated trehalose after the return to normal conditions, when no more biosynthesis occurrs [PMID 8892826].

This trehalose degradation pathway is also used by the yeast Saccharomyces cerevisiae. This organism also has a cytoplasmic and a periplasmic trehalase enzymes [PMID 8444853]. Nth1p, the cytoplasmic enzyme, is required for the hydrolysis of intracellular trehalose, while Ath1p, the periplasmic enzyme, hydrolyzes extracellular trehalose [PMID 15128531].

Steps:
1. α,α-trehalose + H2O => β-D-glucopyranose + α-D-glucopyranose (EC 3.2.1.28; TREHALA-RXN; location: periplasm (sensu Gram-negative Bacteria), cytosol)
2. D-glucopyranose + ATP => D-glucopyranose 6-phosphate + ADP + H+ (EC 2.7.1.1, 2.7.1.2; GLUCOKIN-RXN)

Genes (2): Treh, CG6262
